Organism: Mus musculus
EC: 5.1.99.4

## Function
Racemization of 2-methyl-branched fatty acid CoA esters. Responsible for the conversion of pristanoyl-CoA and C27-bile acyl-CoAs to their (S)-stereoisomers.

## Reactions catalysed
3a,7a-Dihydroxy-5b-cholestanoyl-CoA => 3a,7a-Dihydroxy-5b-cholestanoyl-CoA
3a,7a,12a-Trihydroxy-5b-24-oxocholestanoyl-CoA => 3a,7a,12a-Trihydroxy-5b-24-oxocholestanoyl-CoA

Enzyme or complex: Alpha-methylacyl-CoA racemase (Amacr, UniProt O09174)